EMBL GEMs Mycoplasma suis str Illinois: Purine and Pyrimidine Biosynthesis
Organism: Mycoplasma suis str Illinois
10 reactions and 6 genes.
The model file names no subsystems; reactions are grouped by the subsystem or pathway that their identifiers have in BiGG, VMH, KEGG or MetaCyc, so a group may be only a fragment of its pathway.

reaction | equation | compartment | EC | gene rule | PMID
ADSS: Adenylosuccinate synthase | L-Aspartate + GTP + IMP → N6-(1,2-Dicarboxyethyl)-AMP + GDP + 2 H+ + Phosphate | cytosol | 6.3.4.4 | WP_013608940.1 | -
ADSL1r: Adenylsuccinate lyase | N6-(1,2-Dicarboxyethyl)-AMP ⇌ AMP + Fumarate | cytosol | 4.3.2.2 | WP_013610081.1 | -
ADSL2r: Adenylosuccinate lyase | (S)-2-[5-Amino-1-(5-phospho-D-ribosyl)imidazole-4-carboxamido]succinate ⇌ 5-Amino-1-(5-Phospho-D-ribosyl)imidazole-4-carboxamide + Fumarate | cytosol | 4.3.2.2 | WP_013610081.1 | -
AIRSK: Aminoimidazole riboside kinase | ATP + Aminoimidazole-riboside → ADP + 5-amino-1-(5-phospho-D-ribosyl)imidazole + H+ | cytosol | - | - | -
CTPS2: CTP synthase (glutamine) | ATP + L-Glutamine + H2O + UTP → ADP + CTP + L-Glutamate + 2 H+ + Phosphate | cytosol | 6.3.4.2 | WP_013609807.1 | -
IMPC: IMP cyclohydrolase | H2O + IMP ⇌ 5-Formamido-1-(5-phospho-D-ribosyl)imidazole-4-carboxamide | cytosol | 3.5.4.10 | - | -
IMPD: IMP dehydrogenase | H2O + IMP + NAD+ → H+ + NADH + Xanthosine 5'-phosphate | cytosol | 1.1.1.205 | WP_013609886.1 | -
GMPS2: GMP synthase | ATP + L-Glutamine + H2O + Xanthosine 5'-phosphate → AMP + L-Glutamate + GMP + 2 H+ + Diphosphate | cytosol | 6.3.5.2 | WP_013609114.1 | -
GK2: Guanylate kinase  GMPdATP | DATP + GMP ⇌ DADP + GDP | cytosol | 2.7.4.8 | WP_013609814.1 | -
PRASCSi: Phosphoribosylaminoimidazolesuccinocarboxamide synthase | 5-amino-1-(5-phospho-D-ribosyl)imidazole-4-carboxylate + L-Aspartate + ATP → (S)-2-[5-Amino-1-(5-phospho-D-ribosyl)imidazole-4-carboxamido]succinate + ADP + H+ + Phosphate | cytosol | 6.3.2.6 | - | -

Genes: WP_013610081.1, WP_013608940.1, WP_013609807.1, WP_013609814.1, WP_013609114.1, WP_013609886.1